16bestgem Fucus serratus MALE: superpathway of 5-aminoimidazole ribonucleotide biosynthesis
Organism: Fucus serratus
4 reactions and 8 genes.

- 5-phospho-β-D-ribosylamine + ATP + glycine → H+ + ADP + phosphate + N1-(5-phospho-β-D-ribosyl)glycinamide in the cytosol. 5-Phospho-D-ribosylamine:glycine ligase (ADP-forming), encoded by (F_serratus_M_contig252_8066_1) or (F_serratus_M_contig186_5278_1) or (F_serratus_M_contig2438_7760_1) or (F_serratus_M_contig2438_7760_1 and F_serratus_M_contig170_4533_1).
- ATP + 2-(formamido)-N1-(5-phospho-β-D-ribosyl)acetamidine → H+ + ADP + phosphate + 5-amino-1-(5-phospho-β-D-ribosyl)imidazole in the cytosol. 2-(Formamido)-N1-(5-phosphoribosyl)acetamidine cyclo-ligase, encoded by (F_serratus_M_contig186_5278_1) or (F_serratus_M_contig2438_7760_1) or (F_serratus_M_contig252_8066_1) or (F_serratus_M_contig2438_7760_1 and F_serratus_M_contig170_4533_1).
- N2-formyl-N1-(5-phospho-β-D-ribosyl)glycinamide + ATP + L-glutamine + H2O → H+ + L-glutamate + ADP + phosphate + 2-(formamido)-N1-(5-phospho-β-D-ribosyl)acetamidine in the cytosol. 5'-Phosphoribosylformylglycinamide:L-glutamine amido-ligase, encoded by F_serratus_M_contig669_17690_1.
- 5-phospho-β-D-ribosylamine + diphosphate + L-glutamate ⇌ 5-phospho-α-D-ribose 1-diphosphate + L-glutamine + H2O in the cytosol. 5-Phosphoribosylamine:pyrophosphate phosphoribosyltransferase, encoded by (F_serratus_M_contig69_17980_1) or (F_serratus_M_contig856_19958_1) or (F_serratus_M_contig516_15112_1) or (F_serratus_M_contig856_19958_1 and F_serratus_M_contig69_17980_1).